RNA biosynthesis > RNA polymerase II-dependent transcription > transcription co-activation > MEDIATOR complex > head module > component MED19
Salvia bowleyana, MapMan bin assignment (PLAZA 5.0)

Identifier: 15.3.4.4.1.6
Parent bin: RNA biosynthesis > RNA polymerase II-dependent transcription > transcription co-activation > MEDIATOR complex > head module

Genes assigned to this bin (1):
- SalBow5G4137
